Pathway: Folate biosynthesis - Fusobacterium hominis
KEGG pathway fho00790
Organism: Fusobacterium hominis (Prokaryotes > Bacteria > Fusobacteriota > Fusobacterium)
The steps and any description are KEGG's general ones. This genome's genes are matched to them by orthology.
Class: Metabolism > Metabolism of cofactors and vitamins

[PreQ1 biosynthesis, GTP => 7-Aminomethyl-7-deazaguanine (module M00988, complete in this genome)]
(1) GTP => Formamidopyrimidine nucleoside triphosphate. GTP + H2O <=> Formamidopyrimidine nucleoside triphosphate (R00428, EC 3.5.4.16). Catalysed by GTP cyclohydrolase IA: folE (H9Q81_05455), folE (H9Q81_09635).
(2) Formamidopyrimidine nucleoside triphosphate => 2,5-Diaminopyrimidine nucleoside triphosphate. Formamidopyrimidine nucleoside triphosphate + H2O <=> 2,5-Diaminopyrimidine nucleoside triphosphate + Formate (R05046, EC 3.5.4.16). Catalysed by GTP cyclohydrolase IA: folE.
(3) 2,5-Diaminopyrimidine nucleoside triphosphate <=> 2,5-Diamino-6-(5'-triphosphoryl-3',4'-trihydroxy-2'-oxopentyl)-amino-4-oxopyrimidine (R05048, EC 3.5.4.16). Catalysed by GTP cyclohydrolase IA: folE.
(4) 2,5-Diamino-6-(5'-triphosphoryl-3',4'-trihydroxy-2'-oxopentyl)-amino-4-oxopyrimidine => 7,8-Dihydroneopterin 3'-triphosphate. 7,8-Dihydroneopterin 3'-triphosphate + H2O <=> 2,5-Diamino-6-(5'-triphosphoryl-3',4'-trihydroxy-2'-oxopentyl)-amino-4-oxopyrimidine (R04639, EC 3.5.4.16). Catalysed by GTP cyclohydrolase IA: folE.
(5) 7,8-Dihydroneopterin 3'-triphosphate => 6-Carboxy-5,6,7,8-tetrahydropterin. 7,8-Dihydroneopterin 3'-triphosphate + H2O <=> 6-Carboxy-5,6,7,8-tetrahydropterin + Acetaldehyde + Triphosphate (R09959, EC 4.1.2.50). Catalysed by 6-pyruvoyltetrahydropterin/6-carboxytetrahydropterin synthase: queD (H9Q81_09645).
(6) 6-Carboxy-5,6,7,8-tetrahydropterin => 7-Carboxy-7-carbaguanine. 6-Carboxy-5,6,7,8-tetrahydropterin <=> 7-Carboxy-7-carbaguanine + Ammonia (R10002, EC 4.3.99.3). Catalysed by 7-carboxy-7-deazaguanine synthase: queE (H9Q81_09640).
(7) 7-Carboxy-7-carbaguanine => 7-Cyano-7-carbaguanine. 2 ATP + Ammonia + 7-Carboxy-7-carbaguanine <=> 2 AMP + 2 Diphosphate + 7-Cyano-7-carbaguanine (R09978, EC 6.3.4.20). Catalysed by 7-cyano-7-deazaguanine synthase: queC (H9Q81_09630).
(8) 7-Cyano-7-carbaguanine => 7-Aminomethyl-7-carbaguanine. 7-Aminomethyl-7-carbaguanine + 2 NADP+ <=> 7-Cyano-7-carbaguanine + 2 NADPH + 2 H+ (R07605, EC 1.7.1.13). Catalysed by 7-cyano-7-deazaguanine reductase: queF (H9Q81_09625).

[Tetrahydrofolate biosynthesis, GTP => THF (module M00126, partly present)]
(1) GTP => Formamidopyrimidine nucleoside triphosphate. Reaction R00428 (folE), as in step 1 of module M00988.
(2) Formamidopyrimidine nucleoside triphosphate => 2,5-Diaminopyrimidine nucleoside triphosphate. Reaction R05046 (folE), as in step 2 of module M00988.
(3) 2,5-Diaminopyrimidine nucleoside triphosphate => 2,5-Diamino-6-(5'-triphosphoryl-3',4'-trihydroxy-2'-oxopentyl)-amino-4-oxopyrimidine. Reaction R05048 (folE), as in step 3 of module M00988.
(4) 2,5-Diamino-6-(5'-triphosphoryl-3',4'-trihydroxy-2'-oxopentyl)-amino-4-oxopyrimidine => 7,8-Dihydroneopterin 3'-triphosphate. Reaction R04639 (folE), as in step 4 of module M00988.
(5) 7,8-Dihydroneopterin 3'-triphosphate => Dihydroneopterin phosphate. Reaction R04638. No gene is listed for this step.
(6) Dihydroneopterin phosphate => 7,8-Dihydroneopterin. Reaction R04621. No gene is listed for this step.
(7) 7,8-Dihydroneopterin => 6-(Hydroxymethyl)-7,8-dihydropterin. 7,8-Dihydroneopterin <=> Glycolaldehyde + 6-(Hydroxymethyl)-7,8-dihydropterin (R03504, EC 4.1.2.25). Catalysed by dihydroneopterin aldolase / 2-amino-4-hydroxy-6-hydroxymethyldihydropteridine diphosphokinase: folK (H9Q81_05460).
(8) 6-(Hydroxymethyl)-7,8-dihydropterin => 6-Hydroxymethyl-7,8-dihydropterin diphosphate. ATP + 6-(Hydroxymethyl)-7,8-dihydropterin <=> AMP + 6-Hydroxymethyl-7,8-dihydropterin diphosphate (R03503, EC 2.7.6.3). Catalysed by dihydroneopterin aldolase / 2-amino-4-hydroxy-6-hydroxymethyldihydropteridine diphosphokinase: folK.
(9) From the product of step 7: 6-(Hydroxymethyl)-7,8-dihydropterin => Dihydropteroate. 6-(Hydroxymethyl)-7,8-dihydropterin + 4-Aminobenzoate <=> Dihydropteroate + H2O (R03066, EC 2.5.1.15). Catalysed by dihydropteroate synthase: folP (H9Q81_05465).
(10) From the product of step 8: 6-Hydroxymethyl-7,8-dihydropterin diphosphate => Dihydropteroate. 6-Hydroxymethyl-7,8-dihydropterin diphosphate + 4-Aminobenzoate <=> Diphosphate + Dihydropteroate (R03067, EC 2.5.1.15). Catalysed by dihydropteroate synthase: folP.
(11) Dihydropteroate => Dihydrofolate. ATP + Dihydropteroate + L-Glutamate <=> ADP + Orthophosphate + Dihydrofolate (R02237, EC 6.3.2.12, 6.3.2.17). Catalysed by dihydrofolate synthase / folylpolyglutamate synthase: H9Q81_01700.
(12) Dihydrofolate <=> Tetrahydrofolate. Tetrahydrofolate + NAD+ <=> Dihydrofolate + NADH + H+ (R00936, EC 1.5.1.3). Catalysed by dihydrofolate reductase: H9Q81_00195. Alternatively: Tetrahydrofolate + NADP+ <=> Dihydrofolate + NADPH + H+ (R00939, EC 1.5.1.3). Catalysed by dihydrofolate reductase: H9Q81_00195.

[Further reactions]
- GTP => 2,5-Diamino-6-(5-phospho-D-ribosylamino)pyrimidin-4(3H)-one. GTP + 4 H2O <=> Formate + 2,5-Diamino-6-(5-phospho-D-ribosylamino)pyrimidin-4(3H)-one + 2 Orthophosphate (R00425, EC 3.5.4.25). Catalysed by 3,4-dihydroxy 2-butanone 4-phosphate synthase / GTP cyclohydrolase II: H9Q81_05750.
- 7,8-Dihydroneopterin 3'-triphosphate => 6-Pyruvoyltetrahydropterin. 7,8-Dihydroneopterin 3'-triphosphate <=> 6-Pyruvoyltetrahydropterin + Triphosphate (R04286, EC 4.2.3.12). Catalysed by 6-pyruvoyltetrahydropterin/6-carboxytetrahydropterin synthase: queD.
- GTP => (8S)-3',8-Cyclo-7,8-dihydroguanosine 5'-triphosphate. GTP + S-Adenosyl-L-methionine + Reduced acceptor <=> (8S)-3',8-Cyclo-7,8-dihydroguanosine 5'-triphosphate + 5'-Deoxyadenosine + L-Methionine + Acceptor (R09394, EC 4.1.99.22). Catalysed by GTP 3',8-cyclase: moaA (H9Q81_02660).
- (8S)-3',8-Cyclo-7,8-dihydroguanosine 5'-triphosphate => Precursor Z. (8S)-3',8-Cyclo-7,8-dihydroguanosine 5'-triphosphate + H2O <=> Precursor Z + Diphosphate (R11372, EC 4.6.1.17). Catalysed by cyclic pyranopterin monophosphate synthase: moaC (H9Q81_01010).
- Molybdopterin => Adenylated molybdopterin. ATP + Molybdopterin <=> Diphosphate + Adenylated molybdopterin (R09726, EC 2.7.7.75). Catalysed by molybdopterin adenylyltransferase: H9Q81_09990.
- Dihydrofolate <=> Folate. Dihydrofolate + NAD+ <=> Folate + NADH + H+ (R02235, EC 1.5.1.3). Catalysed by dihydrofolate reductase: H9Q81_00195.
- Folate => Tetrahydrofolate. Tetrahydrofolate + 2 NAD+ <=> Folate + 2 NADH + 2 H+ (R00937, EC 1.5.1.3). Catalysed by dihydrofolate reductase: H9Q81_00195.
- Tetrahydrofolate <=> THF-L-glutamate. ATP + Tetrahydrofolate + L-Glutamate <=> ADP + Orthophosphate + THF-L-glutamate (R00942, EC 6.3.2.17). Catalysed by dihydrofolate synthase / folylpolyglutamate synthase: H9Q81_01700.
- Folate => Tetrahydrofolate. Tetrahydrofolate + 2 NADP+ <=> Folate + 2 NADPH + 2 H+ (R00940, EC 1.5.1.3). Catalysed by dihydrofolate reductase: H9Q81_00195.
- Dihydrofolate <=> Folate. Dihydrofolate + NADP+ <=> Folate + NADPH + H+ (R02236, EC 1.5.1.3). Catalysed by dihydrofolate reductase: H9Q81_00195.
- 7,8-Dihydrobiopterin => Tetrahydrobiopterin. Tetrahydrobiopterin + NADP+ <=> 7,8-Dihydrobiopterin + NADPH + H+ (R11765, EC 1.5.1.3). Catalysed by dihydrofolate reductase: H9Q81_00195.
- THF-polyglutamate <=> THF-polyglutamate. ATP + THF-polyglutamate(n) + L-Glutamate <=> ADP + Orthophosphate + THF-polyglutamate(n+1) (R04241, EC 6.3.2.17). Catalysed by dihydrofolate synthase / folylpolyglutamate synthase: H9Q81_01700.

[Modules complete in this genome]
- PreQ1 biosynthesis, GTP => 7-Aminomethyl-7-deazaguanine (M00988)
